L-methionine biosynthesis via salvage pathway in Nonomuraea muscovyensis

Class: Amino-acid biosynthesis. Proteins placed by automatic annotation (unreviewed entries).

Sub-pathway: L-methionine from S-methyl-5-thio-alpha-D-ribose 1-phosphate
Step 1 of 6: S-methyl-5-thioribose-1-phosphate isomerase (EC 5.3.1.23). Genes: mtnA (FHU36_000156, A0A7X0BVF7)
  5-(methylsulfanyl)-alpha-D-ribose 1-phosphate = 5-(methylsulfanyl)-D-ribulose 1-phosphate [RHEA:19989]
